Interleukin-27 signaling

Organism: Canis familiaris
Source: Reactome R-CFA-9020956; GO: interleukin-27-mediated signaling pathway (GO:0070106)

Inferred computationally, by protein orthology, from the curated human pathway; names of forms and residue numbers follow that pathway's proteins.

Evidence (PubMed): 25861977

Part of: Interleukin-12 family signaling

Steps (the source gives no order; links and order are inferred where one step's product is used by another), forming a cycle whose starting point here is arbitrary:

1. EBI3:CANX binds IL27
CANX:EBI3 + IL27 -> CANX:EBI3:IL27
Takes place in: endoplasmic reticulum lumen
Where:
  CANX:EBI3 = complex of EBI3, CANX
  CANX:EBI3:IL27 = complex of CANX:EBI3, IL27
Evidence (PubMed): 8551575, 12121660
Next: step 2

2. CANX dissociates from IL27:EBI3
CANX:EBI3:IL27 -> IL27:EBI3 + CANX
Takes place in: endoplasmic reticulum lumen
Where:
  IL27:EBI3 = complex of EBI3, IL27
Evidence (PubMed): 12121660, 9342359
Next: step 4, step 3

3. CANX binds EBI3
EBI3 + CANX -> CANX:EBI3
Takes place in: endoplasmic reticulum lumen
Evidence (PubMed): 8551575, 8483502, 9342359
Next: step 1
Leads on, in another pathway, to: EBI3:CANX binds IL12A (in Interleukin-35 Signalling)

4. IL27:EBI3 (IL27) is secreted to the extracellular space
IL27:EBI3 [endoplasmic reticulum lumen] -> IL27:EBI3 [extracellular region]
Evidence (PubMed): 8551575, 12121660
Next: step 5

5. IL27:EBI3 binds IL27RA:IL6ST
IL27RA:JAK1 [plasma membrane] + IL27:EBI3 [extracellular region] + IL6ST:JAK1, JAK2, (TYK2) [plasma membrane] -> IL27:EBI3:IL27RA:JAK1:IL6ST:JAK1,JAK2,(TYK2) [plasma membrane]
Negative regulators: IL27RA [extracellular region]
Where:
  IL27RA:JAK1 = complex of JAK1, IL27RA
  IL6ST:JAK1, JAK2, (TYK2) = complex of JAK1, JAK2, (TYK2), IL6ST
  JAK1, JAK2, (TYK2) = any of JAK1, JAK2, TYK2
  IL27:EBI3:IL27RA:JAK1:IL6ST:JAK1,JAK2,(TYK2) = complex of IL27RA:JAK1, IL27:EBI3, IL6ST:JAK1, JAK2, (TYK2)
Evidence (PubMed): 14764690, 27119567, 24771852
Next: step 7, step 6

6. Interleukin-27 dissociates from Interleukin-27 receptor
IL27:EBI3:IL27RA:JAK1:IL6ST:JAK1,JAK2,(TYK2) [plasma membrane] -> IL27RA:JAK1 [plasma membrane] + IL27:EBI3 [extracellular region] + IL6ST:JAK1, JAK2, (TYK2) [plasma membrane]
Negative regulators: IL27 [extracellular region]
Evidence (PubMed): 27119567
Next: step 5

7. JAK1, JAK2, TYK2 in IL27:EBI3:IL27RA:JAK1:IL6ST:(JAK1,JAK2,TYK2) are phosphorylated
4 ATP [cytosol] + IL27:EBI3:IL27RA:JAK1:IL6ST:JAK1,JAK2,(TYK2) [plasma membrane] -> IL27:EBI3:IL27RA:p-JAK1:IL6ST:p-JAK1,p-JAK2,p-TYK2 [plasma membrane] + 4 ADP [cytosol]
Catalyst: IL27:EBI3:IL27RA:JAK1:IL6ST:JAK1,JAK2,(TYK2) [plasma membrane], transmembrane receptor protein tyrosine kinase activity (EC 2.7.10.1)
Where:
  IL27:EBI3:IL27RA:p-JAK1:IL6ST:p-JAK1,p-JAK2,p-TYK2 = complex of IL27RA:p-JAK1, IL6ST:(p-JAK1:p-JAK2:p-TYK2), IL27:EBI3
  IL27RA:p-JAK1 = complex of p-JAK1, IL27RA
  p-JAK1: with phosphorylated residue
  IL6ST:(p-JAK1:p-JAK2:p-TYK2) = complex of IL6ST, p-JAK1:p-JAK2:p-TYK2
  p-JAK1:p-JAK2:p-TYK2 = any of p-JAK2, p-TYK2, p-JAK1
  p-JAK2: with phosphorylated residue
  p-TYK2: with phosphorylated residue
Evidence (PubMed): 18389480, 12734330
Next: step 8

8. IL27RA and IL6ST are phosphorylated after IL27:IL27 receptor interaction and JAK's phosphorylation
IL27:EBI3:IL27RA:p-JAK1:IL6ST:p-JAK1,p-JAK2,p-TYK2 [plasma membrane] + 2 ATP [cytosol] -> IL27:EBI3:p-Y611-IL27RA:p-JAK1:p-Y-IL6ST:p-JAK1,p-JAK2,p-TYK2 [plasma membrane] + 2 ADP [cytosol]
Catalyst: IL27:EBI3:IL27RA:p-JAK1:IL6ST:p-JAK1,p-JAK2,p-TYK2 [plasma membrane], transmembrane receptor protein tyrosine kinase activity (EC 2.7.10.1)
Where:
  IL27:EBI3:p-Y611-IL27RA:p-JAK1:p-Y-IL6ST:p-JAK1,p-JAK2,p-TYK2 = complex of p-Y611-IL27RA:p-JAK1, p-Y-IL6ST:p-JAK1,p-JAK2,p-TYK2, IL27:EBI3
  p-Y611-IL27RA:p-JAK1 = complex of p-JAK1, phospho-IL27RA
  phospho-IL27RA: with O4'-phospho-L-tyrosine at 611
  p-Y-IL6ST:p-JAK1,p-JAK2,p-TYK2 = complex of p-Y-IL6ST, p-JAK1:p-JAK2:p-TYK2
  p-Y-IL6ST: with O4'-phospho-L-tyrosine
Evidence (PubMed): 14764690, 18389480, 11983158, 12734330
Next: step 9

9. STAT1, STAT3 bind p-Y611-IL27RA from Interleukin-27:Interleukin-27 receptor complex
STAT1 [cytosol] + IL27:EBI3:p-Y611-IL27RA:p-JAK1:p-Y-IL6ST:p-JAK1,p-JAK2,p-TYK2 [plasma membrane] + STAT3 [cytosol] -> IL27:EBI3:p-Y611-IL27RA:p-JAK1:p-Y-IL6ST:p-JAK1,p-JAK2,p-Y-TYK2:STAT1:STAT3 [plasma membrane]
Where:
  IL27:EBI3:p-Y611-IL27RA:p-JAK1:p-Y-IL6ST:p-JAK1,p-JAK2,p-Y-TYK2:STAT1:STAT3 = complex of STAT1, IL27:EBI3:p-Y611-IL27RA:p-JAK1:p-Y-IL6ST:p-JAK1,p-JAK2,p-TYK2, STAT3
Evidence (PubMed): 12734330, 14565860
Next: step 10

10. STAT3 and STAT1 are phosphorylated by JAKs after IL27:IL27R interaction
IL27:EBI3:p-Y611-IL27RA:p-JAK1:p-Y-IL6ST:p-JAK1,p-JAK2,p-Y-TYK2:STAT1:STAT3 [plasma membrane] + 2 ATP [cytosol] -> p-Y701-STAT1:p-Y705-STAT3:IL27:EBI3:p-Y611-IL27RA:p-JAK1:p-Y-IL6ST:p-JAK1,p-JAK2,p-TYK2 [plasma membrane] + 2 ADP [cytosol]
Catalyst: IL27:EBI3:p-Y611-IL27RA:p-JAK1:p-Y-IL6ST:p-JAK1,p-JAK2,p-Y-TYK2:STAT1:STAT3 [plasma membrane], transmembrane receptor protein tyrosine kinase activity (EC 2.7.10.1)
Where:
  p-Y701-STAT1:p-Y705-STAT3:IL27:EBI3:p-Y611-IL27RA:p-JAK1:p-Y-IL6ST:p-JAK1,p-JAK2,p-TYK2 = complex of p-Y611-IL27RA:p-JAK1, phospho-STAT3(1-770) {O4'-phospho-L-tyrosine at 705}, phospho-STAT1(1-750) {O4'-phospho-L-tyrosine at 701}, p-Y-IL6ST:p-JAK1,p-JAK2,p-TYK2, IL27:EBI3
Evidence (PubMed): 18292512, 18389480, 14565860
Next: step 11

11. p-Y701-STAT1 and p-Y705-STAT3 dissociate from IL27:IL27 receptor
p-Y701-STAT1:p-Y705-STAT3:IL27:EBI3:p-Y611-IL27RA:p-JAK1:p-Y-IL6ST:p-JAK1,p-JAK2,p-TYK2 [plasma membrane] -> IL27:EBI3:p-Y611-IL27RA:p-JAK1:p-Y-IL6ST:p-JAK1,p-JAK2,p-Y-TYK2:STAT1:STAT3 [plasma membrane] + phospho-STAT3(1-770) {O4'-phospho-L-tyrosine at 705} [cytosol] + phospho-STAT1(1-750) {O4'-phospho-L-tyrosine at 701} [cytosol]
Evidence (PubMed): 18389480, 22306691
Next: step 12, step 10

12. p-STAT1 binds p-STAT3
phospho-STAT3(1-770) {O4'-phospho-L-tyrosine at 705} + phospho-STAT1(1-750) {O4'-phospho-L-tyrosine at 701} -> p-Y701-STAT1: p-Y-705-STAT3
Takes place in: cytosol
Where:
  p-Y701-STAT1: p-Y-705-STAT3 = complex of phospho-STAT3(1-770) {O4'-phospho-L-tyrosine at 705}, phospho-STAT1(1-750) {O4'-phospho-L-tyrosine at 701}
Evidence (PubMed): 14764690, 25992861, 20519510
Next: step 13

13. p-Y701-STAT1:p-Y705-STAT3 translocates to the nucleus
p-Y701-STAT1: p-Y-705-STAT3 [cytosol] -> p-Y701-STAT1:p-Y705-STAT3 [nucleoplasm]
Where:
  p-Y701-STAT1:p-Y705-STAT3 = complex of phospho-STAT3(1-770) {O4'-phospho-L-tyrosine at 705}, phospho-STAT1(1-750) {O4'-phospho-L-tyrosine at 701}
Evidence (PubMed): 25992861, 20519510

14. IL27 binds CRLF1
IL27 + CRLF1 -> CRLF1:IL27
Takes place in: cytosol
Where:
  CRLF1:IL27 = complex of IL27, CRLF1
Evidence (PubMed): 19933857
Next: step 15

15. CRLF1:IL27 translocates to the extracellular region
CRLF1:IL27 [cytosol] -> CRLF1:IL27 [extracellular region]
Evidence (PubMed): 19933857

16. IL27RA dimerizes
2 IL27RA -> 2xIL27RA
Takes place in: plasma membrane
Where:
  2xIL27RA = complex of 2 IL27RA
Evidence (PubMed): 20363735, 21631431

Genes (11): CANX, CRLF1, EBI3, IL27, IL27RA, IL6ST, JAK1, JAK2, STAT1, STAT3, TYK2